MapMan bin: External stimuli response > symbiont > symbiosis signalling pathway > infection-specific kinase (RINRK)
Species: Trochodendron aralioides
Database: MapMan bin assignment (PLAZA 5.0)
Identifier: 26.10.1.11
Parent bin: External stimuli response > symbiont > symbiosis signalling pathway

Genes assigned to this bin (3):
- TAR374G0626
- TAR622G0894
- TAR629G0652
